L-methionine biosynthesis via de novo pathway in Kaistia soli DSM 19436

Class: Amino-acid biosynthesis. Proteins placed by automatic annotation (unreviewed entries).

Sub-pathway: L-homocysteine from O-succinyl-L-homoserine
Step 1 of 1. Genes: metZ (SAMN02745157_4591, A0A1M5LGV7)
  O-succinyl-L-homoserine + hydrogen sulfide = L-homocysteine + succinate [RHEA:27826]

Sub-pathway: L-homoserine from L-aspartate
Step 1 of 3: aspartate kinase (EC 2.7.2.4). Genes: SAMN02745157_4883 (A0A1M5N0I0)
  L-aspartate + ATP = 4-phospho-L-aspartate + ADP [RHEA:23776]
Step 2 of 3: aspartate-semialdehyde dehydrogenase (EC 1.2.1.11). Genes: asd (SAMN02745157_2230, A0A1M5C611)
  L-aspartate 4-semialdehyde + phosphate + NADP(+) = 4-phospho-L-aspartate + NADPH + H(+) [RHEA:24284]

Sub-pathway: O-acetyl-L-homoserine from L-homoserine
Step 1 of 1: homoserine O-acetyltransferase (EC 2.3.1.31). Genes: metXA (SAMN02745157_2292, A0A1M5CBN3)
  L-homoserine + acetyl-CoA = O-acetyl-L-homoserine + CoA [RHEA:13701]

Not placed at a step:
Other members. Genes: SAMN02745157_3127 (A0A1M5FPU5)
